A KEGG organism pathway
Organism: Rhodospirillum centenum (Prokaryotes > Bacteria > Alphaproteobacteria > Rhodospirillum)
Projected from a reference pathway through KEGG orthologs, so not all of it need apply to this organism.

[Reactions]
* L-Asparagine => L-Aspartate. L-Asparagine + H2O <=> L-Aspartate + Ammonia (R00485, EC 3.5.1.1). Catalysed by L-asparaginase / beta-aspartyl-peptidase: aspG (RC1_1422).
* 3-Cyano-L-alanine => gamma-Glutamyl-beta-cyanoalanine. 3-Cyano-L-alanine + L-Glutamate <=> gamma-Glutamyl-beta-cyanoalanine + H2O (R03970, EC 2.3.2.2). Catalysed by gamma-glutamyltranspeptidase / glutathione hydrolase: ggt (RC1_2162), ggt (RC1_3131).
* 3-Aminopropiononitrile => gamma-Glutamyl-beta-aminopropiononitrile. 3-Aminopropiononitrile + L-Glutamate <=> gamma-Glutamyl-beta-aminopropiononitrile + H2O (R03971, EC 2.3.2.2). Catalysed by gamma-glutamyltranspeptidase / glutathione hydrolase: ggt.
* Glycine <=> L-Serine. 5,10-Methylenetetrahydrofolate + Glycine + H2O <=> Tetrahydrofolate + L-Serine (R00945, EC 2.1.2.1). Catalysed by glycine hydroxymethyltransferase: glyA (RC1_1342).

Name of this pathway: Cyanoamino acid metabolism - Rhodospirillum centenum
KEGG pathway rce00460
Class: Metabolism > Metabolism of other amino acids
